Organism: Cicer arietinum
Source: PlantRegMap
Method: promoter motif matches that lie in conserved elements or pass the FunTFBS conservation filter

Targets with a functional binding site (FunTFBS) (75):
LOC101488461, LOC101488730, LOC101489678, LOC101490120, LOC101490688, LOC101490766, LOC101490960, LOC101491610, LOC101492076, LOC101492618, LOC101493015, LOC101493536, LOC101493855, LOC101494548, LOC101495045, LOC101495561, LOC101495953, LOC101496274, LOC101497305, LOC101497686, LOC101499806, LOC101499807, LOC101500008, LOC101500293, LOC101500968,
LOC101501008, LOC101501438, LOC101501453, LOC101501537, LOC101501752, LOC101502060, LOC101502620, LOC101502915, LOC101503255, LOC101503476, LOC101503511, LOC101503607, LOC101503709, LOC101504092, LOC101504114, LOC101504633, LOC101505092, LOC101505284, LOC101506311, LOC101506468, LOC101506627, LOC101507064, LOC101507386, LOC101507622, LOC101507874,
LOC101508548, LOC101508624, LOC101508780, LOC101509034, LOC101509946, LOC101510011, LOC101510156, LOC101510562, LOC101511043, LOC101511540, LOC101511784, LOC101512099, LOC101512171, LOC101512270, LOC101512522, LOC101513299, LOC101513391, LOC101513436, LOC101514621, LOC105851517, LOC105852130, LOC105852372, LOC105852573, LOC105852770, LOC105853078

Targets with a motif in a conserved element (462):
CYP73, LOC101488439, LOC101488492, LOC101488525, LOC101488559, LOC101488580, LOC101488608, LOC101488788, LOC101488856, LOC101488875, LOC101488882, LOC101489036, LOC101489109, LOC101489207, LOC101489217, LOC101489255, LOC101489276, LOC101489292, LOC101489326, LOC101489352, LOC101489545, LOC101489593, LOC101489645, LOC101489717, LOC101489728,
LOC101489756, LOC101489781, LOC101489840, LOC101489887, LOC101490019, LOC101490034, LOC101490045, LOC101490134, LOC101490218, LOC101490229, LOC101490237, LOC101490308, LOC101490362, LOC101490393, LOC101490499, LOC101490573, LOC101490586, LOC101490652, LOC101490686, LOC101490751, LOC101490844, LOC101490927, LOC101490969, LOC101491051, LOC101491099,
LOC101491204, LOC101491257, LOC101491336, LOC101491337, LOC101491389, LOC101491512, LOC101491535, LOC101491600, LOC101491677, LOC101491682, LOC101491799, LOC101491885, LOC101491942, LOC101491954, LOC101491990, LOC101491994, LOC101492070, LOC101492078, LOC101492121, LOC101492291, LOC101492351, LOC101492352, LOC101492451, LOC101492455, LOC101492587,
LOC101492632, LOC101492684, LOC101492774, LOC101492819, LOC101492905, LOC101492933, LOC101492964, LOC101493001, LOC101493022, LOC101493162, LOC101493188, LOC101493216, LOC101493309, LOC101493328, LOC101493352, LOC101493370, LOC101493386, LOC101493387, LOC101493444, LOC101493468, LOC101493518, LOC101493591, LOC101493666, LOC101493870, LOC101494081,
LOC101494238, LOC101494293, LOC101494376, LOC101494404, LOC101494410, LOC101494495, LOC101494612, LOC101494725, LOC101494784, LOC101494835, LOC101494846, LOC101495044, LOC101495053, LOC101495166, LOC101495208, LOC101495347, LOC101495370, LOC101495374, LOC101495475, LOC101495499, LOC101495505, LOC101495529, LOC101495684, LOC101495862, LOC101495870,
LOC101495945, LOC101496011, LOC101496074, LOC101496087, LOC101496133, LOC101496166, LOC101496236, LOC101496289, LOC101496309, LOC101496338, LOC101496364, LOC101496365, LOC101496436, LOC101496459, LOC101496586, LOC101496648, LOC101496688, LOC101496696, LOC101496698, LOC101496797, LOC101496880, LOC101496902, LOC101496984, LOC101497094, LOC101497098,
LOC101497153, LOC101497241, LOC101497325, LOC101497505, LOC101497543, LOC101497574, LOC101497627, LOC101497654, LOC101497757, LOC101497779, LOC101497889, LOC101497965, LOC101498086, LOC101498090, LOC101498129, LOC101498141, LOC101498209, LOC101498249, LOC101498283, LOC101498423, LOC101498444, LOC101498450, LOC101498491, LOC101498600, LOC101498611,
LOC101498652, LOC101498653, LOC101498750, LOC101498920, LOC101498921, LOC101498948, LOC101498949, LOC101498952, LOC101498973, LOC101498978, LOC101499069, LOC101499097, LOC101499242, LOC101499477, LOC101499509, LOC101499536, LOC101499544, LOC101499546, LOC101499815, LOC101499819, LOC101499821, LOC101499929, LOC101499953, LOC101500024, LOC101500059,
LOC101500114, LOC101500230, LOC101500280, LOC101500349, LOC101500375, LOC101500414, LOC101500464, LOC101500486, LOC101500575, LOC101500609, LOC101500614, LOC101500621, LOC101500676, LOC101500738, LOC101500851, LOC101501045, LOC101501072, LOC101501204, LOC101501285, LOC101501383, LOC101501391, LOC101501443, LOC101501463, LOC101501532, LOC101501730,
LOC101501943, LOC101501962, LOC101501964, LOC101502051, LOC101502066, LOC101502173, LOC101502316, LOC101502372, LOC101502571, LOC101502624, LOC101502645, LOC101502677, LOC101502696, LOC101502712, LOC101502783, LOC101502932, LOC101502983, LOC101502999, LOC101503105, LOC101503122, LOC101503283, LOC101503388, LOC101503412, LOC101503486, LOC101503671,
LOC101503707, LOC101503752, LOC101503768, LOC101503901, LOC101504111, LOC101504134, LOC101504165, LOC101504196, LOC101504249, LOC101504387, LOC101504531, LOC101504535, LOC101504580, LOC101504660, LOC101504714, LOC101504734, LOC101504741, LOC101504795, LOC101504837, LOC101504885, LOC101504910, LOC101504960, LOC101504974, LOC101505181, LOC101505508,
LOC101505708, LOC101505714, LOC101505769, LOC101505783, LOC101505856, LOC101505863, LOC101505951, LOC101506034, LOC101506059, LOC101506222, LOC101506313, LOC101506344, LOC101506372, LOC101506394, LOC101506405, LOC101506466, LOC101506584, LOC101506601, LOC101506658, LOC101506728, LOC101506949, LOC101507381, LOC101507415, LOC101507457, LOC101507534,
LOC101507594, LOC101507616, LOC101507618, LOC101507683, LOC101507733, LOC101507885, LOC101507938, LOC101507968, LOC101508010, LOC101508073, LOC101508150, LOC101508190, LOC101508247, LOC101508345, LOC101508410, LOC101508438, LOC101508475, LOC101508491, LOC101508562, LOC101508613, LOC101508805, LOC101508910, LOC101508950, LOC101508958, LOC101509036,
LOC101509129, LOC101509134, LOC101509172, LOC101509204, LOC101509218, LOC101509226, LOC101509355, LOC101509359, LOC101509433, LOC101509449, LOC101509548, LOC101509580, LOC101509589, LOC101509608, LOC101509677, LOC101509744, LOC101509751, LOC101509759, LOC101509787, LOC101509831, LOC101509935, LOC101509967, LOC101510019, LOC101510071, LOC101510081,
LOC101510107, LOC101510176, LOC101510206, LOC101510243, LOC101510504, LOC101510513, LOC101510546, LOC101510585, LOC101510635, LOC101510653, LOC101510711, LOC101510818, LOC101510954, LOC101510992, LOC101511102, LOC101511239, LOC101511253, LOC101511451, LOC101511507, LOC101511518, LOC101511526, LOC101511547, LOC101511557, LOC101511643, LOC101511689,
LOC101511751, LOC101511778, LOC101511905, LOC101511971, LOC101511974, LOC101511999, LOC101512022, LOC101512025, LOC101512114, LOC101512145, LOC101512211, LOC101512400, LOC101512409, LOC101512473, LOC101512475, LOC101512551, LOC101512563, LOC101512608, LOC101512634, LOC101512669, LOC101512723, LOC101512836, LOC101513061, LOC101513111, LOC101513114,
LOC101513125, LOC101513282, LOC101513312, LOC101513399, LOC101513839, LOC101513913, LOC101513941, LOC101513974, LOC101514161, LOC101514202, LOC101514218, LOC101514233, LOC101514377, LOC101514390, LOC101514394, LOC101514480, LOC101514535, LOC101514597, LOC101514607, LOC101514836, LOC101514862, LOC101515072, LOC101515107, LOC101515114, LOC101515133,
LOC101515232, LOC101515418, LOC101515636, LOC101515741, LOC101515763, LOC101515776, LOC105851045, LOC105851193, LOC105851253, LOC105851382, LOC105851407, LOC105851598, LOC105851625, LOC105851626, LOC105851637, LOC105851859, LOC105852229, LOC105852230, LOC105852268, LOC105852274, LOC105852401, LOC105852454, LOC105852611, LOC105852839, LOC105852932,
LOC105853040, LOC105853137, ndhJ, rpoC1, rps19, TRNAF-GAA, TRNAK-UUU, TRNAM-CAU, TRNAP-AGG, TRNAP-UGG, TRNAY-GUA, TUBB

Regulon: LOC101507192 targets
Product: transcription factor MYB83-like
